Pentose phosphate pathway in Flavobacterium swingsii

Class: Carbohydrate degradation. Proteins placed by automatic annotation (unreviewed entries).

Sub-pathway: D-glyceraldehyde 3-phosphate and beta-D-fructose 6-phosphate from D-ribose 5-phosphate and D-xylulose 5-phosphate (non-oxidative stage)
Step 2 of 3: transaldolase (EC 2.2.1.2). Genes: tal (SAMN05660845_2415, A0A1I0ZTF4)
  D-sedoheptulose 7-phosphate + D-glyceraldehyde 3-phosphate = D-erythrose 4-phosphate + beta-D-fructose 6-phosphate [RHEA:17053]
